Organism: Crateriforma conspicua. Proteins placed by automatic annotation (unreviewed entries).

Sub-pathway: L-valine from pyruvate
Step 1 of 4: acetolactate synthase (EC 2.2.1.6). Genes: ilvG (Pan14r_07860, A0A5C5XZY1), ilvH (Pan14r_18930, A0A5C6FU35)
  2 pyruvate + H(+) = (2S)-2-acetolactate + CO2 [RHEA:25249]
Step 2 of 4: ketol-acid reductoisomerase (NADP(+)) (EC 1.1.1.86); ketol-acid reductoisomerase [NAD(P)(+)] (EC 1.1.1.383). Genes: ilvC (Pan14r_18920, A0A5C6FYN5)
  (2R)-2,3-dihydroxy-3-methylbutanoate + NADP(+) = (2S)-2-acetolactate + NADPH + H(+) [RHEA:22068]
  (2R,3R)-2,3-dihydroxy-3-methylpentanoate + NADP(+) = (S)-2-ethyl-2-hydroxy-3-oxobutanoate + NADPH + H(+) [RHEA:13493]
Step 3 of 4: dihydroxy-acid dehydratase (EC 4.2.1.9). Genes: ilvD (Pan14r_27210, A0A5C5Y815)
  (2R,3R)-2,3-dihydroxy-3-methylpentanoate = (S)-3-methyl-2-oxopentanoate + H2O [RHEA:27694]
  (2R)-2,3-dihydroxy-3-methylbutanoate = 3-methyl-2-oxobutanoate + H2O [RHEA:24809]
Step 4 of 4: branched-chain-amino-acid transaminase (EC 2.6.1.42). Genes: ilvE (Pan14r_15420, A0A5C5Y0Y0)
  L-leucine + 2-oxoglutarate = 4-methyl-2-oxopentanoate + L-glutamate [RHEA:18321]
  L-valine + 2-oxoglutarate = 3-methyl-2-oxobutanoate + L-glutamate [RHEA:24813]
  L-isoleucine + 2-oxoglutarate = (S)-3-methyl-2-oxopentanoate + L-glutamate [RHEA:24801]

Pathway: L-valine biosynthesis (amino-acid biosynthesis) in Crateriforma conspicua.
